Acetoin degradation in Arthrobacter crusticola

Class: Ketone degradation. Proteins placed by automatic annotation (unreviewed entries).

Other members. Genes: E2F48_09480 (A0A4R5TXI4)
